O-Antigen nucleotide sugar biosynthesis - Pantoea dispersa
KEGG pathway pdip00541
Organism: Pantoea dispersa (Prokaryotes > Bacteria > Enterobacteria > Pantoea)
Projected from a reference pathway through KEGG orthologs, so not all of it need apply to this organism.
Only part of this genome's gene assignments is listed here.
Class: Metabolism > Glycan biosynthesis and metabolism

[ADP-LDmanHep biosynthesis, sedoheptulose-7P => ADP-LDmanHep (module M00064, complete in this genome)]
Step 1: Sedoheptulose 7-phosphate <=> D-glycero-beta-D-manno-Heptose 7-phosphate (R05645, EC 5.3.1.28). Catalysed by D-sedoheptulose 7-phosphate isomerase: lpcA (KFZ74_15850).
Step 2: D-glycero-beta-D-manno-Heptose 7-phosphate => D-glycero-beta-D-manno-Heptose 1,7-bisphosphate. ATP + D-glycero-beta-D-manno-Heptose 7-phosphate <=> ADP + D-glycero-beta-D-manno-Heptose 1,7-bisphosphate (R05646, EC 2.7.1.167). Catalysed by D-beta-D-heptose 7-phosphate kinase / D-beta-D-heptose 1-phosphate adenosyltransferase: hldE (KFZ74_02760).
Step 3: D-glycero-beta-D-manno-Heptose 1,7-bisphosphate => D-glycero-beta-D-manno-Heptose 1-phosphate. D-glycero-beta-D-manno-Heptose 1,7-bisphosphate + H2O <=> D-glycero-beta-D-manno-Heptose 1-phosphate + Orthophosphate (R05647, EC 3.1.3.82). Catalysed by D-glycero-D-manno-heptose 1,7-bisphosphate phosphatase: gmhB (KFZ74_16040).
Step 4: D-glycero-beta-D-manno-Heptose 1-phosphate => ADP-D-glycero-beta-D-manno-heptose. ATP + D-glycero-beta-D-manno-Heptose 1-phosphate <=> Diphosphate + ADP-D-glycero-beta-D-manno-heptose (R05644, EC 2.7.7.70). Catalysed by D-beta-D-heptose 7-phosphate kinase / D-beta-D-heptose 1-phosphate adenosyltransferase: hldE.
Step 5: ADP-D-glycero-beta-D-manno-heptose <=> ADP-L-glycero-beta-D-manno-heptose (R05176, EC 5.1.3.20). Catalysed by ADP-L-glycero-D-manno-heptose 6-epimerase: rfaD (KFZ74_19315).

[CMP-KDO biosynthesis, ribulose-5P => CMP-KDO (module M00063, complete in this genome)]
Step 1: D-Ribulose 5-phosphate <=> D-Arabinose 5-phosphate. D-Arabinose 5-phosphate <=> D-Ribulose 5-phosphate (R01530, EC 5.3.1.13). Catalysed by arabinose-5-phosphate isomerase: kdsD (KFZ74_17455).
Step 2: D-Arabinose 5-phosphate => 3-Deoxy-D-manno-octulosonate 8-phosphate. 3-Deoxy-D-manno-octulosonate 8-phosphate + Orthophosphate <=> Phosphoenolpyruvate + D-Arabinose 5-phosphate + H2O (R03254, EC 2.5.1.55). Catalysed by 2-dehydro-3-deoxyphosphooctonate aldolase (KDO 8-P synthase): kdsA (KFZ74_08855).
Step 3: 3-Deoxy-D-manno-octulosonate 8-phosphate => 3-Deoxy-D-manno-octulosonate. 3-Deoxy-D-manno-octulosonate 8-phosphate + H2O <=> 3-Deoxy-D-manno-octulosonate + Orthophosphate (R03350, EC 3.1.3.45). Catalysed by 3-deoxy-D-manno-octulosonate 8-phosphate phosphatase (KDO 8-P phosphatase): kdsC (KFZ74_17460).
Step 4: 3-Deoxy-D-manno-octulosonate => CMP-3-deoxy-D-manno-octulosonate. CTP + 3-Deoxy-D-manno-octulosonate <=> Diphosphate + CMP-3-deoxy-D-manno-octulosonate (R03351, EC 2.7.7.38). Catalysed by 3-deoxy-manno-octulosonate cytidylyltransferase (CMP-KDO synthetase): kdsB (KFZ74_13140).

[dTDP-L-Rha biosynthesis, Glc-1P => dTDP-L-Rha (module M00793, complete in this genome)]
Step 1: D-Glucose 1-phosphate => dTDP-glucose. dTTP + D-Glucose 1-phosphate <=> Diphosphate + dTDP-glucose (R02328, EC 2.7.7.24). Catalysed by glucose-1-phosphate thymidylyltransferase: rfbA (KFZ74_08405), rfbA (KFZ74_18880).
Step 2: dTDP-glucose => dTDP-4-oxo-6-deoxy-D-glucose. dTDP-glucose <=> dTDP-4-oxo-6-deoxy-D-glucose + H2O (R06513, EC 4.2.1.46). Catalysed by dTDP-glucose 4,6-dehydratase: rfbB (KFZ74_18885).
Step 3: dTDP-4-oxo-6-deoxy-D-glucose <=> dTDP-4-dehydro-beta-L-rhamnose (R06514, EC 5.1.3.13). Catalysed by dTDP-4-dehydrorhamnose 3,5-epimerase: rfbC (KFZ74_08400).
Step 4: dTDP-4-dehydro-beta-L-rhamnose => dTDP-L-rhamnose. dTDP-L-rhamnose + NADP+ <=> dTDP-4-dehydro-beta-L-rhamnose + NADPH + H+ (R02777, EC 1.1.1.133). Catalysed by dTDP-4-dehydrorhamnose reductase: rfbD (KFZ74_08395).

[GDP-DDmanHep biosynthesis, sedoheptulose-7P => GDP-DDmanHep (module M01028, partly present)]
Step 1: Sedoheptulose 7-phosphate <=> D-glycero-alpha-D-manno-Heptose 7-phosphate (R09769, EC 5.3.1.28). Catalysed by D-sedoheptulose 7-phosphate isomerase: lpcA.
Step 2: D-glycero-alpha-D-manno-Heptose 7-phosphate => D-glycero-alpha-D-manno-Heptose 1,7-bisphosphate. Reaction R09770.
Step 3: D-glycero-alpha-D-manno-Heptose 1,7-bisphosphate => D-glycero-alpha-D-manno-Heptose 1-phosphate. D-glycero-alpha-D-manno-Heptose 1,7-bisphosphate + H2O <=> D-glycero-alpha-D-manno-Heptose 1-phosphate + Orthophosphate (R09771, EC 3.1.3.83). Catalysed by D-glycero-D-manno-heptose 1,7-bisphosphate phosphatase: gmhB.
Step 4: D-glycero-alpha-D-manno-Heptose 1-phosphate => GDP-D-glycero-alpha-D-manno-heptose. Reaction R09772.

[Further reactions]
* UDP-L-Ara4O => UDP-L-Ara4N. UDP-L-Ara4O + L-Glutamate <=> UDP-L-Ara4N + 2-Oxoglutarate (R07659, EC 2.6.1.87). Catalysed by UDP-4-amino-4-deoxy-L-arabinose-oxoglutarate aminotransferase: arnB (KFZ74_21840).
* UDP-L-Ara4FN => Undecaprenyl phosphate alpha-L-Ara4FN. UDP-L-Ara4FN + di-trans,poly-cis-Undecaprenyl phosphate <=> Undecaprenyl phosphate alpha-L-Ara4FN + UDP (R07661, EC 2.4.2.53). Catalysed by undecaprenyl-phosphate 4-deoxy-4-formamido-L-arabinose transferase: arnC (KFZ74_21835).
* dTDP-4-oxo-6-deoxy-D-glucose => dTDP-4-amino-4,6-dideoxy-D-galactose. dTDP-4-amino-4,6-dideoxy-D-galactose + 2-Oxoglutarate <=> dTDP-4-oxo-6-deoxy-D-glucose + L-Glutamate (R04438, EC 2.6.1.59). Catalysed by dTDP-4-amino-4,6-dideoxygalactose transaminase: rffA (KFZ74_18870).
* GDP-mannose => GDP-4-dehydro-6-deoxy-D-mannose. GDP-mannose <=> GDP-4-dehydro-6-deoxy-D-mannose + H2O (R00888, EC 4.2.1.47). Catalysed by GDPmannose 4,6-dehydratase: gmd (KFZ74_07530).
* UDP-N-acetyl-alpha-D-glucosamine <=> UDP-N-acetyl-D-mannosamine (R00420, EC 5.1.3.14). Catalysed by UDP-N-acetylglucosamine 2-epimerase (non-hydrolysing): wecB (KFZ74_18895).
* D-Glucose 1-phosphate <=> UDP-glucose. UTP + D-Glucose 1-phosphate <=> Diphosphate + UDP-glucose (R00289, EC 2.7.7.9). Catalysed by UTP--glucose-1-phosphate uridylyltransferase: galF (KFZ74_07480), galU (KFZ74_09815).
* N-Acetyl-alpha-D-glucosamine 1-phosphate => UDP-N-acetyl-alpha-D-glucosamine. UTP + N-Acetyl-alpha-D-glucosamine 1-phosphate <=> Diphosphate + UDP-N-acetyl-alpha-D-glucosamine (R00416, EC 2.7.7.23). Catalysed by bifunctional UDP-N-acetylglucosamine pyrophosphorylase / glucosamine-1-phosphate N-acetyltransferase: glmU (KFZ74_20035).

[Modules complete in this genome]
* CMP-KDO biosynthesis, ribulose-5P => CMP-KDO (M00063)
* ADP-LDmanHep biosynthesis, sedoheptulose-7P => ADP-LDmanHep (M00064)
* Und-P-alpha-L-Ara4N biosynthesis, UDP-Glc => UDP-L-Ara4FN => Und-P-alpha-L-Ara4N (M00761)
* dTDP-L-Rha biosynthesis, Glc-1P => dTDP-L-Rha (M00793)
* UDP-ManNAcA biosynthesis, UDP-GlcNAc => UDP-ManNAcA (M01014)
* dTDP-D-Fuc4NAc biosynthesis, Glc-1P => dTDP-D-Fuc4NAc (M01025)
* GDP-6-deoxy-Tal biosynthesis, GDP-Man => GDP-6-deoxy-Tal (M01019)
